# Secondary metabolism > terpenoids > carotenoid biosynthesis > xanthophylls > carotenoid hydroxylase activities > carotenoid epsilon-ring hydroxylase (LUT1)

Organism: Schrenkiella parvula
Source: MapMan bin assignment (PLAZA 5.0)

Genes assigned to this bin (1):
- Sp5g09190

Identifier: 9.1.6.2.1.3
Parent bin: Secondary metabolism > terpenoids > carotenoid biosynthesis > xanthophylls > carotenoid hydroxylase activities
